Phenylacetate degradation in Streptomyces cadmiisoli

Class: Aromatic compound metabolism. Proteins placed by automatic annotation (unreviewed entries).

Member: phenylacetate--CoA ligase (EC 6.2.1.30). Genes: paaF (DN051_34315, A0A2Z4J7X2)
  2-phenylacetate + ATP + CoA = phenylacetyl-CoA + AMP + diphosphate [RHEA:20956]
